Thiamine diphosphate biosynthesis in Actinobacillus succinogenes 130Z

Class: Cofactor biosynthesis. Proteins placed by automatic annotation (unreviewed entries).

Sub-pathway: thiamine diphosphate from thiamine phosphate
Step 1 of 1: thiamine-phosphate kinase (EC 2.7.4.16). Genes: thiL (Asuc_1486, A6VPE7)
  thiamine phosphate + ATP = thiamine diphosphate + ADP [RHEA:15913]

Not placed at a step:
Other members. Genes: Asuc_1507 (A6VPG8)
